Histidine metabolism in Dehalogenimonas lykanthroporepellens BL DC 9
Subsystem of EMBL GEMs Dehalogenimonas lykanthroporepellens BL DC 9, a genome-scale metabolic model of Dehalogenimonas lykanthroporepellens BL DC 9. It holds 10 reactions and 8 genes.
The model file names no subsystems; reactions are grouped by the subsystem or pathway that their identifiers have in BiGG, VMH, KEGG or MetaCyc, so a group may be only a fragment of its pathway.

- ATP + Alpha-D-Ribose 5-phosphate <=> AMP + H+ + 5-Phospho-alpha-D-ribose 1-diphosphate in the cytosol. Phosphoribosylpyrophosphate synthetase (EC 2.7.6.1), encoded by WP_013218573.1.
- ATP + 5-Phospho-alpha-D-ribose 1-diphosphate => Diphosphate + 1-(5-Phosphoribosyl)-ATP in the cytosol. ATP phosphoribosyltransferase (EC 2.4.2.17), encoded by WP_013218106.1.
- H2O + 1-(5-Phosphoribosyl)-ATP => H+ + Diphosphate + 1-(5-Phosphoribosyl)-AMP in the cytosol. Phosphoribosyl-ATP pyrophosphatase (EC 3.6.1.31), encoded by WP_013218578.1.
- H2O + 1-(5-Phosphoribosyl)-AMP => 1-(5-Phosphoribosyl)-5-[(5-phosphoribosylamino)methylideneamino]imidazole-4-carboxamide in the cytosol. Phosphoribosyl-AMP cyclohydrolase (EC 3.5.4.19), encoded by WP_013218578.1.
- 1-(5-Phosphoribosyl)-5-[(5-phosphoribosylamino)methylideneamino]imidazole-4-carboxamide <=> 5-[(5-phospho-1-deoxyribulos-1-ylamino)methylideneamino]-1-(5-phosphoribosyl)imidazole-4-carboxamide in the cytosol. 1-(5-phosphoribosyl)-5-[(5-phosphoribosylamino)methylideneamino)imidazole-4-carboxamide isomerase (EC 5.3.1.16), encoded by WP_013218577.1.
- L-Glutamine + 5-[(5-phospho-1-deoxyribulos-1-ylamino)methylideneamino]-1-(5-phosphoribosyl)imidazole-4-carboxamide => 5-Amino-1-(5-Phospho-D-ribosyl)imidazole-4-carboxamide + D-erythro-1-(Imidazol-4-yl)glycerol 3-phosphate + L-Glutamate + H+ in the cytosol. Imidazole-glycerol-3-phosphate synthase (EC 4.1.3.-), encoded by WP_013218433.1 or (WP_013218433.1 and WP_013218436.1).
- D-erythro-1-(Imidazol-4-yl)glycerol 3-phosphate => H2O + 3-(Imidazol-4-yl)-2-oxopropyl phosphate in the cytosol. Imidazoleglycerol-phosphate dehydratase (EC 4.2.1.19), encoded by WP_013218109.1.
- L-Glutamate + 3-(Imidazol-4-yl)-2-oxopropyl phosphate => 2-Oxoglutarate + L-Histidinol phosphate in the cytosol. Histidinol-phosphate transaminase (EC 2.6.1.9), no gene assigned.
- H2O + L-Histidinol phosphate => L-Histidinol + Phosphate in the cytosol. Histidinol-phosphatase (EC 3.1.3.15), encoded by WP_013218109.1.
- H2O + L-Histidinol + 2 NAD+ => 3 H+ + L-Histidine + 2 NADH in the cytosol. Histidinol dehydrogenase (EC 1.1.1.23), encoded by WP_013218107.1.